# Protein homeostasis > ubiquitin-proteasome system > 26S proteasome > 19S regulatory particle > ATPase components > regulatory component RPT1

Organism: Physcomitrium patens
Source: MapMan bin assignment (PLAZA 5.0)

Genes assigned to this bin (2):
- LOC112273695 (26S proteasome regulatory subunit 7A)
- LOC112276174 (26S proteasome regulatory subunit 7 homolog A)

Identifier: 19.2.5.2.1.1
Parent bin: Protein homeostasis > ubiquitin-proteasome system > 26S proteasome > 19S regulatory particle > ATPase components
